Sec pathway in Candidatus Bathyarchaeum

Genome GCA_020344315.1 (Other_Archaea); 3 of 9 orthologous groups present.

- SecY, Preprotein translocase subunit SecY (COG0201): JSW14_00740 (UCC58487.1, 477 aa)
- FtsY, Signal recognition particle GTPase FtsY (COG0552): JSW14_02770 (UCC58840.1, 301 aa)
- Oxa1, Archaeal membrane insertase Oxa1/YidC (COG1422): JSW14_00735 (UCC58486.1, 174 aa)
Not found in this genome: SecA (COG0653), SecB (COG1952), SecE (COG0690), SecG (COG1314), Srp (COG0541), YidC (COG0706)
